# Multi-process regulation > phosphatidylinositol and inositol phosphate system > biosynthesis > phosphatidylinositol kinase activities > phosphatidylinositol 3,5-bisphosphate biosynthesis scaffold protein (VAC14)

Organism: Setaria viridis
Source: MapMan bin assignment (PLAZA 5.0)

Genes assigned to this bin (1):
- LOC117837936 (protein VAC14 homolog)

Identifier: 27.5.1.4.5
Parent bin: Multi-process regulation > phosphatidylinositol and inositol phosphate system > biosynthesis > phosphatidylinositol kinase activities
